MapMan bin: RNA processing > organelle machinery > RNA modification > C-to-U RNA editing > PPR-type RNA editing factor activities > RNA editing factor (MEF18)
Species: Erigeron canadensis
Database: MapMan bin assignment (PLAZA 5.0)
Identifier: 16.11.3.3.4.13
Parent bin: RNA processing > organelle machinery > RNA modification > C-to-U RNA editing > PPR-type RNA editing factor activities

Genes assigned to this bin (1):
- ECA232G4730
